# RNA processing > pre-mRNA splicing > U2-type-intron-specific major spliceosome > U4/U6 U5 small nuclear ribonucleoprotein particle (snRNP) > protein factor (snRNP27)

Organism: Eucalyptus grandis
Source: MapMan bin assignment (PLAZA 5.0)

Genes assigned to this bin (1):
- LOC104437408 (U4/U6.U5 small nuclear ribonucleoprotein 27 kDa protein)

Identifier: 16.2.1.5.1
Parent bin: RNA processing > pre-mRNA splicing > U2-type-intron-specific major spliceosome > U4/U6 U5 small nuclear ribonucleoprotein particle (snRNP)
